Glycerophospholipid metabolism in Bacillus fungorum

Class: Membrane lipid metabolism. Proteins placed by automatic annotation (unreviewed entries).

Member: glycerol-3-phosphate dehydrogenase [NAD(P)(+)] (EC 1.1.1.94); glycerol-3-phosphate dehydrogenase (NAD(+)) (EC 1.1.1.8). Genes: gpsA (CO726_07555, A0A2G6QG96)
  sn-glycerol 3-phosphate + NAD(+) = dihydroxyacetone phosphate + NADH + H(+) [RHEA:11092]
  sn-glycerol 3-phosphate + NADP(+) = dihydroxyacetone phosphate + NADPH + H(+) [RHEA:11096]
Member: heptaprenylglyceryl phosphate synthase (EC 2.5.1.n9). Genes: pcrB (CO726_15380, A0A2G6QCS9)
  sn-glycerol 1-phosphate + all-trans-heptaprenyl diphosphate = 3-heptaprenyl-sn-glycero-1-phosphate + diphosphate [RHEA:33495]
